D-alanine biosynthesis in Pantoea cypripedii

Class: Amino-acid biosynthesis. Proteins placed by automatic annotation (unreviewed entries).

Sub-pathway: D-alanine from L-alanine
Step 1 of 1: alanine racemase (EC 5.1.1.1). Genes: HA50_10840 (A0A1X1EV34)
  L-alanine = D-alanine [RHEA:20249]
